# Porphyrin metabolism - Amygdalobacter indicium
KEGG pathway aim00860
Organism: Amygdalobacter indicium (Prokaryotes > Bacteria > Clostridia > Amygdalobacter)
The steps and any description are KEGG's general ones. This genome's genes are matched to them by orthology.
Only part of this genome's gene assignments is listed here.
Class: Metabolism > Metabolism of cofactors and vitamins

Porphyrins are a group of chemical compounds with the backbone ring structure consisting of four linked pyrrole units. Metal complexes of porphyrins, as well as those of corrinoids with the one-carbon shorter ring structure, play important biological roles. They include iron-containing heme, magnesium-containing chlorophyll, nickel-containing coenzyme F430 and cobalt-containing cobamide (such as vitamin B12 coenzyme) as shown in this map.

Reactions:
L-Glutamate => L-Glutamyl-tRNA(Glu). tRNA(Glu) + L-Glutamate + ATP <=> L-Glutamyl-tRNA(Glu) + Diphosphate + AMP (R05578, EC 6.1.1.17). Catalysed by glutamyl-tRNA synthetase: gltX (PYS61_02325).
